Receptor: NOTCH4
Organism: Pan troglodytes

Ligands in cell-cell communication lists:
DLL4: listed by ConnectomeDB2025; inferred from the human pair; PMID 12814948, 16219802
JAG1: listed by ConnectomeDB2025; inferred from the human pair; PMID 36044575